AMP biosynthesis via de novo pathway in Microlunatus parietis

Class: Purine metabolism. Proteins placed by automatic annotation (unreviewed entries).

Sub-pathway: AMP from IMP
Step 1 of 2: adenylosuccinate synthase (EC 6.3.4.4). Genes: purA (BKA15_004145, A0A7Y9IA59), purA (BKA15_001770, A0A7Y9LC31)
  IMP + L-aspartate + GTP = N(6)-(1,2-dicarboxyethyl)-AMP + GDP + phosphate + 2 H(+) [RHEA:15753]
Step 2 of 2: adenylosuccinate lyase (EC 4.3.2.2). Genes: BKA15_004163 (A0A7Y9I9N6)
  N(6)-(1,2-dicarboxyethyl)-AMP = fumarate + AMP [RHEA:16853]
  (2S)-2-[5-amino-1-(5-phospho-beta-D-ribosyl)imidazole-4-carboxamido]succinate = 5-amino-1-(5-phospho-beta-D-ribosyl)imidazole-4-carboxamide + fumarate [RHEA:23920]
